Organism: Brassica rapa
Source: MapMan bin assignment (PLAZA 5.0)

Genes assigned to this bin (1):
- BraA09t37176Z

MapMan bin: Protein biosynthesis > ribosome biogenesis > small ribosomal subunit (SSU) > SSU processome > pre-40S ribosomal subunit nuclear assembly > MPP10 module > assembly factor (Imp4)
Identifier: 17.1.3.2.1.1.2
Parent bin: Protein biosynthesis > ribosome biogenesis > small ribosomal subunit (SSU) > SSU processome > pre-40S ribosomal subunit nuclear assembly > MPP10 module
